Path2Models BMID000000140318: Novobiocin biosynthesis
Organism: Brachyspira intermedia (strain ATCC 51140 / PWS/A)
2 reactions and 5 genes.
The model assigns no subsystems; reactions are grouped by the KEGG pathway of their KEGG reaction, so a group may be only a fragment of its pathway. Arrows are two-way because the pipeline did not curate directions.

1. L-tyrosine:2-oxoglutarate aminotransferase, EC 2.6.1.1, 2.6.1.5, 2.6.1.57, 2.6.1.9
   2-oxoglutarate + L-tyrosine zwitterion <=> 3-(4-hydroxyphenyl)pyruvate + L-glutamate  (intracellular)
   Genes: BINT_RS04525 [Bint_0909] or BINT_RS04530 [Bint_0910] or BINT_RS12965 [Bint_2630] or hisC [Bint_2891]
   KEGG R00734

2. Prephenate:NAD+ oxidoreductase(decarboxylating), EC 1.3.1.12, 1.3.1.43, 1.3.1.52
   prephenate + NAD(+) <=> NADH(2-) + CO(2) + 3-(4-hydroxyphenyl)pyruvate  (intracellular)
   Genes: BINT_RS08230 [Bint_1668]
   KEGG R01728